Organism: Euzebyella marina RN62, genome GCF_003687485.1 (Bacteroidota); 2 of 2 orthologous groups of one pathway present.

- AdhE, Succinate-semialdehyde dehydrogenase (COG1012; EC 1.2.1.16): D1013_RS00095 (WP_121846946.1, 517 aa), D1013_RS05930 (WP_121847992.1, 542 aa), D1013_RS12075 (WP_121849072.1, 451 aa), D1013_RS12305 (WP_121849112.1, 507 aa), D1013_RS12805 (WP_121849205.1, 526 aa), D1013_RS13445 (WP_121849325.1, 528 aa)
  (1) succinate semialdehyde + NADP(+) + H2O = succinate + NADPH + 2 H(+). (2) succinate semialdehyde + NAD(+) + H2O = succinate + NADH + 2 H(+)
- PutA, Proline dehydrogenase (COG0506; EC 1.5.5.2): D1013_RS11805 (WP_121849025.1, 388 aa)
  L-proline + a quinone = (S)-1-pyrroline-5-carboxylate + a quinol + H(+)

Pathway or system: Proline degradation.
